9597 (GEMsforTrophicLevels): Transport reactions (part 13 of 19)
Organism: Pan paniscus
4179 reactions and 603 genes.

2702. V-Type ATPase, H+ Transporting, Lysosomal, EC 3.6.3.14
   ATP [cytosol] + H2O [cytosol] -> ADP [cytosol] + H+ [lysosome] + Pi [cytosol]
   Genes: (((LOC100990258 or ATP6V1F) and ATP6V1G1 and ATP6V1D and ATP6V1B1 and ATP6V1C1 and ATP6V1E2 and ATP6V1H and ATP6V1A) or ((LOC100990258 or ATP6V1F) and ATP6V1G1 and ATP6V1D and ATP6V1C2 and ATP6V1E2 and ATP6V1H and ATP6V1A and ATP6V1B2) or ((LOC100990258 or ATP6V1F) and (ENSPPAG00000029709 or ATP6V1E1) and ATP6V1G1 and ATP6V1D and ATP6V1C1 and ATP6V1H and ATP6V1A and ATP6V1B2) or ((LOC100990258 or ATP6V1F) and (ENSPPAG00000029709 or ATP6V1E1) and ATP6V1G1 and ATP6V1D and ATP6V1B1 and ATP6V1C1 and ATP6V1H and ATP6V1A) or ((LOC100990258 or ATP6V1F) and ATP6V1D and ATP6V1C1 and ATP6V1G2 and ATP6V1E2 and ATP6V1H and ATP6V1A and ATP6V1B2) or ((LOC100990258 or ATP6V1F) and ATP6V1D and ATP6V1C2 and ATP6V1G2 and ATP6V1E2 and ATP6V1H and ATP6V1A and ATP6V1B2) or ((LOC100990258 or ATP6V1F) and (ENSPPAG00000029709 or ATP6V1E1) and ATP6V1D and ATP6V1C1 and ATP6V1G2 and ATP6V1H and ATP6V1A and ATP6V1B2) or ((LOC100990258 or ATP6V1F) and (ENSPPAG00000029709 or ATP6V1E1) and ATP6V1D and ATP6V1B1 and ATP6V1C1 and ATP6V1G3 and ATP6V1H and ATP6V1A) or ((LOC100990258 or ATP6V1F) and ATP6V1D and ATP6V1C2 and ATP6V1E2 and ATP6V1G3 and ATP6V1H and ATP6V1A and ATP6V1B2) or ((LOC100990258 or ATP6V1F) and (ENSPPAG00000029709 or ATP6V1E1) and ATP6V1D and ATP6V1B1 and ATP6V1C2 and ATP6V1G2 and ATP6V1H and ATP6V1A) or ((LOC100990258 or ATP6V1F) and ATP6V1D and ATP6V1B1 and ATP6V1C2 and ATP6V1G2 and ATP6V1E2 and ATP6V1H and ATP6V1A) or ((LOC100990258 or ATP6V1F) and (ENSPPAG00000029709 or ATP6V1E1) and ATP6V1D and ATP6V1B1 and ATP6V1C1 and ATP6V1G2 and ATP6V1H and ATP6V1A) or ((LOC100990258 or ATP6V1F) and ATP6V1D and ATP6V1C1 and ATP6V1E2 and ATP6V1G3 and ATP6V1H and ATP6V1A and ATP6V1B2) or ((LOC100990258 or ATP6V1F) and (ENSPPAG00000029709 or ATP6V1E1) and ATP6V1D and ATP6V1C1 and ATP6V1G3 and ATP6V1H and ATP6V1A and ATP6V1B2) or ((LOC100990258 or ATP6V1F) and ATP6V1D and ATP6V1B1 and ATP6V1C1 and ATP6V1G2 and ATP6V1E2 and ATP6V1H and ATP6V1A) or ((LOC100990258 or ATP6V1F) and ATP6V1D and ATP6V1B1 and ATP6V1C1 and ATP6V1E2 and ATP6V1G3 and ATP6V1H and ATP6V1A) or ((LOC100990258 or ATP6V1F) and (ENSPPAG00000029709 or ATP6V1E1) and ATP6V1D and ATP6V1C2 and ATP6V1G3 and ATP6V1H and ATP6V1A and ATP6V1B2) or ((LOC100990258 or ATP6V1F) and (ENSPPAG00000029709 or ATP6V1E1) and ATP6V1D and ATP6V1C2 and ATP6V1G2 and ATP6V1H and ATP6V1A and ATP6V1B2) or ((LOC100990258 or ATP6V1F) and (ENSPPAG00000029709 or ATP6V1E1) and ATP6V1D and ATP6V1B1 and ATP6V1C2 and ATP6V1G3 and ATP6V1H and ATP6V1A) or ((LOC100990258 or ATP6V1F) and ATP6V1D and ATP6V1B1 and ATP6V1C2 and ATP6V1E2 and ATP6V1G3 and ATP6V1H and ATP6V1A) or ((LOC100990258 or ATP6V1F) and ATP6V1G1 and ATP6V1D and ATP6V1B1 and ATP6V1C2 and ATP6V1E2 and ATP6V1H and ATP6V1A) or ((LOC100990258 or ATP6V1F) and (ENSPPAG00000029709 or ATP6V1E1) and ATP6V1G1 and ATP6V1D and ATP6V1B1 and ATP6V1C2 and ATP6V1H and ATP6V1A) or ((LOC100990258 or ATP6V1F) and (ENSPPAG00000029709 or ATP6V1E1) and ATP6V1G1 and ATP6V1D and ATP6V1C2 and ATP6V1H and ATP6V1A and ATP6V1B2) or ((LOC100990258 or ATP6V1F) and ATP6V1G1 and ATP6V1D and ATP6V1C1 and ATP6V1E2 and ATP6V1H and ATP6V1A and ATP6V1B2)) and ((ATP6V0A4 and ATP6V0D2 and ATP6V0E1 and ATP6V0B and ATP6V0C) or (ATP6V0D2 and ATP6V0A2 and ATP6V0E1 and ATP6V0B and ATP6V0C) or (ATP6V0A4 and ATP6V0E1 and ATP6V0B and ATP6V0D1 and ATP6V0C) or (ATP6V0D2 and ATP6V0A1 and ATP6V0E1 and ATP6V0B and ATP6V0C) or (ATP6V0A1 and ATP6V0E1 and ATP6V0B and ATP6V0D1 and ATP6V0C) or (TCIRG1 and ATP6V0E1 and ATP6V0B and ATP6V0D1 and ATP6V0C) or (ATP6V0A2 and ATP6V0E1 and ATP6V0B and ATP6V0D1 and ATP6V0C) or (TCIRG1 and ATP6V0D2 and ATP6V0E1 and ATP6V0B and ATP6V0C))
   Evidence: PMID 10224039, 12628346

2703. Beta-Tocopherol (Vit. E) Transport
   Beta-Tocopherol [extracellular] -> Beta-Tocopherol [cytosol]

2704. Benzoate Transport (Diffusion), EC 3.5.1.6
   benzoate [extracellular] <-> benzoate [cytosol]

2705. Benzene Transporter, Endoplasmic Reticulum
   benzoate [cytosol] <-> benzoate [endoplasmic reticulum]

2706. Intracellular Transport of Benzoate
   benzoate [cytosol] <-> benzoate [mitochondria]

2707. Intracellular Transport, EC 1.1.1.197
   CDP-diacylglycerol-LD-PI pool [cytosol] <-> CDP-diacylglycerol-LD-PI pool [mitochondria]

2708. Fatty Acid Intracellular Transport
   (7Z,10Z,13Z,16Z,19Z)-docosapentaenoyl-CoA [cytosol] <-> (7Z,10Z,13Z,16Z,19Z)-docosapentaenoyl-CoA [peroxisome]

2709. CO2 Nuclear Transport via Diffusion
   CO2 [nucleus] <-> CO2 [cytosol]

2710. Crmp Hs Transport, EC 2.7.7.15
   ceramide-1P pool [cytosol] <-> ceramide-1P pool [extracellular]
   Evidence: PMID 15585321

2711. Carnitine Transport Peroxisome to Mitochondria
   4,8-dimethylnonanoylcarnitine [peroxisome] <-> 4,8-dimethylnonanoylcarnitine [mitochondria]
   Evidence: PMID 12814641, 15464416

2712. Transport of Diacylglycerol, Endoplasmatic Reticulum, EC 3.5.4.4
   1,2-diacylglycerol-LD-TAG pool [endoplasmic reticulum] -> 1,2-diacylglycerol-LD-TAG pool [cytosol]

2713. Dihydrofolate Reversible Mitochondrial Transport, EC 2.8.2.2
   dihydrofolate [cytosol] <-> dihydrofolate [mitochondria]
   Evidence: PMID 11375437

2714. Lipid, Flip-Flop Intracellular Transport, EC 6.3.2.17
   farnesyl-PP [peroxisome] <-> farnesyl-PP [cytosol]
   Evidence: PMID 12840657

2715. Transport of Farnesyl Diphosphate into the Endoplasmic Reticulum
   farnesyl-PP [cytosol] <-> farnesyl-PP [endoplasmic reticulum]

2716. Lipid, Flip-Flop Intracellular Transport, EC 6.3.2.17
   farnesyl-PP [peroxisome] <-> farnesyl-PP [endoplasmic reticulum]
   Evidence: PMID 12121718, 12840657, 14713247

2717. Blood Group Intracellular Transport
   Ley Glycolipid [extracellular] <-> Ley Glycolipid [cytosol]

2718. Blood Group Intracellular Transport
   Ley Glycolipid [Golgi apparatus] <-> Ley Glycolipid [cytosol]

2719. Blood Group Intracellular Transport
   Leb Glycolipid [extracellular] <-> Leb Glycolipid [cytosol]

2720. Blood Group Intracellular Transport, EC 3.2.1.51
   Leb Glycolipid [Golgi apparatus] <-> Leb Glycolipid [cytosol]

2721. Transport of Galactosyl Glucosyl Ceramide, EC 3.2.1.23
   Galactosyl Glucosyl Ceramide [cytosol] <-> Galactosyl Glucosyl Ceramide [Golgi apparatus]

2722. Transport of Galactosyl Glucosyl Ceramide, EC 3.2.1.23
   Galactosyl Glucosyl Ceramide [cytosol] <-> Galactosyl Glucosyl Ceramide [lysosome]

2723. Transport of Guanosine-5'-Diphosphate, EC 2.1.2.10
   GDP [cytosol] <-> GDP [Golgi apparatus]

2724. Secretion of L-Glycerate, EC 1.2.3.5
   (S)-Glycerate [cytosol] -> (S)-Glycerate [extracellular]
   Evidence: PMID 9604805

2725. Transport of Trans-Hexadec-2-Enoyl Coenzyme A
   (2E)-hexadecenoyl-CoA [cytosol] <-> (2E)-hexadecenoyl-CoA [peroxisome]

2726. H+/K+ Gastric/Non-Gastric P-ATPase And ABC ATPase, EC 3.6.3.10
   ATP [cytosol] + H2O [cytosol] + K+ [extracellular] -> ADP [cytosol] + H+ [extracellular] + K+ [cytosol] + Pi [cytosol]
   Genes: ATP4B and ATP4A
   Evidence: PMID 2160952, 7900835

2727. Hydroxymethylglutaryl Coenzyme A Reversible Peroxisomal Transport
   HMG-CoA [cytosol] <-> HMG-CoA [peroxisome]
   Evidence: PMID 14713247

2728. 4-Hydroxyretinoic Acid Transport, Nuclear
   4-hydroxyretinoic acid [cytosol] <-> 4-hydroxyretinoic acid [nucleus]
   Evidence: PMID 1503811

2729. H Transporter, Endoplasmic Reticulum
   H+ [cytosol] <-> H+ [endoplasmic reticulum]

2730. H Transporter, Peroxisome
   H+ [cytosol] <-> H+ [peroxisome]

2731. Hypoxanthine Faciliated Transport from Lysosome
   hypoxanthine [lysosome] <-> hypoxanthine [cytosol]
   Genes: SLC29A3
   Evidence: PMID 12838422, 15701636, 2925670

2732. HMR_4848
   hypoxanthine [cytosol] <-> hypoxanthine [extracellular]
   Genes: SLC29A2
   Evidence: PMID 12838422, 168203, 3728675, 8438778, 12006583, 14747464, 16595656, 17187757, 17279066, 6778226, 7479738, 7419607, 1260500

2733. HMR_8754
   hypoxanthine [cytosol] -> hypoxanthine [peroxisome]

2734. Transport of Inosine, Faciliated, Lysosomal
   inosine [lysosome] <-> inosine [cytosol]
   Genes: SLC29A3
   Evidence: PMID 12838422, 15701636, 2925670

2735. HMR_4844, EC 2.3.1.85
   adenosine [cytosol] + inosine [extracellular] <-> adenosine [extracellular] + inosine [cytosol]
   Genes: FASN
   Evidence: PMID 1550832, 8438778

2736. HMR_4845
   adenosine [extracellular] + Na+ [extracellular] -> adenosine [cytosol] + Na+ [cytosol]
   Genes: SLC28A3 or LOC129392921 or SLC28A2
   Evidence: PMID 12856181, 10772724

2737. HMR_5032
   adenosine [cytosol] <-> adenosine [extracellular]
   Genes: SLC29A2 or SLC29A1 or SLC29A4
   Evidence: PMID 12838422, 12006583, 14747464, 16595656, 17187757, 17279066, 7479738

2738. HMR_6355
   adenosine [extracellular] + 2 Na+ [extracellular] -> adenosine [cytosol] + 2 Na+ [cytosol]
   Genes: SLC28A3
   Evidence: PMID 12856181

2739. HMR_5031
   adenosine [cytosol] <-> adenosine [mitochondria]
   Genes: SLC29A1
   Evidence: PMID 12838422, 12006583, 14747464, 16595656, 17187757, 17279066, 7479738

2740. HMR_7714
   adenosine [cytosol] <-> adenosine [lysosome]
   Genes: SLC29A3

2741. Adenosine Transport Cnt3
   adenosine [extracellular] + H+ [extracellular] <-> adenosine [cytosol] + H+ [cytosol]
   Genes: SLC28A3 or SLC29A4

2742. HMR_5042
   inosine [cytosol] <-> inosine [extracellular]
   Genes: SLC29A2 or SLC29A1
   Evidence: PMID 12838422, 12006583, 14747464, 16595656, 17187757, 17279066, 7479738

2743. HMR_6353
   inosine [extracellular] + Na+ [extracellular] -> inosine [cytosol] + Na+ [cytosol]
   Genes: SLC28A3 or SLC28A2
   Evidence: PMID 12856181, 10772724

2744. HMR_8910
   inosine [cytosol] <-> inosine [mitochondria]
   Genes: SLC29A1

2745. Inosine Transport in via Proton Symport, Reversible
   H+ [extracellular] + inosine [extracellular] <-> H+ [cytosol] + inosine [cytosol]
   Genes: SLC28A3

2746. HMR_6357
   inosine [extracellular] + 2 Na+ [extracellular] -> inosine [cytosol] + 2 Na+ [cytosol]
   Genes: SLC28A3
   Evidence: PMID 12856181

2747. Isopentenyl Diphosphate Transport, Endoplasmatic Reticulum, EC 5.3.3.2
   isopentenyl-pPP [endoplasmic reticulum] <-> isopentenyl-pPP [cytosol]
   Evidence: PMID 11111079

2748. HMR_3948
   isopentenyl-pPP [cytosol] <-> isopentenyl-pPP [peroxisome]

2749. Lactose Transport from Golgi to Extracellular (Via Vesicle), EC 1.14.13.9
   lactose [Golgi apparatus] -> lactose [extracellular]

2750. Transport of Lipoate  via Sodium Symport
   ATP [cytosol] + H2O [cytosol] + lipoic acid [extracellular] + Na+ [extracellular] -> ADP [cytosol] + H+ [cytosol] + lipoic acid [cytosol] + Na+ [cytosol] + Pi [cytosol]
   Genes: SLC5A6
   Evidence: PMID 10329687, 10334869, 12646417, 15561972, 9516450

2751. Lysophosphatidylcholine Transport
   2-lysolecithin pool [extracellular] <-> 2-lysolecithin pool [cytosol]
   Evidence: PMID 9430701

2752. Monoacylglycerol 2 Transport, EC 1.2.1.5
   1-acylglycerol-3P pool [extracellular] <-> 1-acylglycerol-3P pool [cytosol]
   Evidence: PMID 10344773

2753. Sodium Transport (Uniport)
   Na+ [extracellular] <-> Na+ [cytosol]
   Genes: SLC5A3 or SLC5A5 or SLC5A1
   Evidence: PMID 10893432, 11024018, 11034615, 12679487, 12748858, 1372904, 15546855, 2490366, 7537337, 7789985, 8063771, 8559252, 8806637, 9341168

2754. Sodium/Ammonium Proton Antiporter
   Na+ [cytosol] + NH4+ [extracellular] <-> Na+ [extracellular] + NH4+ [cytosol]
   Genes: LOC100988373 or SLC9A2 or SLC9A1
   Evidence: PMID 10444453, 12845533, 2536298, 2581505, 7631746, 8199403, 8595899

2755. Transport of Ammonium ion via Proton Antiport, EC 2.7.4.6
   H+ [extracellular] + NH4+ [cytosol] <-> H+ [cytosol] + NH4+ [extracellular]
   Genes: RHBG or RHAG
   Evidence: PMID 10444453, 11024028, 12920597, 1417776, 14966114, 15284342, 8595899

2756. Transport of Ammonium ion, Nuclear
   NH4+ [cytosol] <-> NH4+ [nucleus]

2757. Transport of Ammonium ion, Peroxisomal, EC 2.7.4.6
   NH4+ [cytosol] <-> NH4+ [peroxisome]

2758. Fatty Acid Intracellular Transport
   octanoyl-CoA [cytosol] <-> octanoyl-CoA [peroxisome]

2759. 4-Oxo-Retinoic Acid Transport, Nuclear
   4-oxo-13-cis-retinoate [cytosol] <-> 4-oxo-13-cis-retinoate [nucleus]
   Evidence: PMID 1503811

2760. 13-Cis-4-Oxo-Retinoic Acid Transport, Nuclear
   13-cis-oxo-retinoate [cytosol] <-> 13-cis-oxo-retinoate [nucleus]
   Evidence: PMID 1503811

2761. Oxalate Transport Out of Peroxisome, EC 4.1.1.23
   oxalate [peroxisome] -> oxalate [cytosol]
   Evidence: PMID 15240345

2762. Phosphatidate Scramblase
   phosphatidate-LD-TAG pool [cytosol] <-> phosphatidate-LD-TAG pool [endoplasmic reticulum]
   Evidence: PMID 10856717

2763. Phosphatidate Scramblase
   phosphatidate-LD-TAG pool [cytosol] <-> phosphatidate-LD-TAG pool [Golgi apparatus]
   Evidence: PMID 10856717

2764. Phosphatidate Transport, Nuclear
   phosphatidate-LD-TAG pool [cytosol] <-> phosphatidate-LD-TAG pool [nucleus]

2765. Phosphatidylcholine Flippase, EC 3.6.3.1
   ATP [cytosol] + H2O [cytosol] + PC-LD pool [mitochondria] -> ADP [cytosol] + H+ [cytosol] + PC-LD pool [cytosol] + Pi [cytosol]
   Genes: ATP10A
   Evidence: PMID 10856717, 11353404

2766. HMR_0476
   ATP [cytosol] + H2O [cytosol] + PC-LD pool [cytosol] -> ADP [cytosol] + H+ [cytosol] + PC-LD pool [extracellular] + Pi [cytosol]
   Genes: ABCB4 or ABCA1
   Evidence: PMID 16858612

2767. HMR_0734
   PC-LD pool [cytosol] <-> PC-LD pool [Golgi apparatus]

2768. Transport of Phosphatidylcholine
   PC-LD pool [cytosol] -> PC-LD pool [extracellular]

2769. Phosphatidylcholine Scramblase
   PC-LD pool [cytosol] <-> PC-LD pool [nucleus]

2770. Fatty Acid Transport via Diffusion, EC 1.14.99.1
   Phytanate [extracellular] <-> Phytanate [cytosol]

2771. Phosphate Transport, Endoplasmic Reticulum
   Pi [endoplasmic reticulum] <-> Pi [cytosol]
   Genes: SLC37A4
   Evidence: PMID 11879177

2772. Phosphate Transporter, Peroxisome, EC 2.4.1.198
   Pi [cytosol] <-> Pi [peroxisome]

2773. Transport of Pristanal, Peroxisomal
   2(S)-pristanal [peroxisome] <-> 2(S)-pristanal [cytosol]

2774. Transport of Pristanic Acid, Peroxisomal, EC 1.13.11.27
   pristanic acid [peroxisome] <-> pristanic acid [cytosol]

2775. Transport (ATP-Dependent) into Extracellular Space
   ATP [cytosol] + H2O [cytosol] + pristanic acid [cytosol] -> ADP [cytosol] + H+ [cytosol] + Pi [cytosol] + pristanic acid [extracellular]
   Evidence: PMID 9831619, 5555776, 23104810

2776. Pyridoxamine 5'-Phosphate Transport via Diffusion, Mitochondrial
   pyridoxamine-phosphate [cytosol] <-> pyridoxamine-phosphate [mitochondria]
   Evidence: PMID 6263901, 7174673

2777. Pyridoxal 5'-Phosphate Transport via Diffusion, Mitochondrial
   pyridoxal-phosphate [cytosol] <-> pyridoxal-phosphate [mitochondria]
   Evidence: PMID 6263901, 7174673

2778. 13-Cis-Retinoic Acid Transport, Nuclear, EC 2.4.2.2
   13-cis-retinoate [cytosol] <-> 13-cis-retinoate [nucleus]
   Evidence: PMID 1503811

2779. Fatty Acid Retinol Efflux
   retinyl-ester [cytosol] -> retinyl-ester [extracellular]
   Evidence: PMID 1503811

2780. Fatty Acid Retinol Efflux (9-Cis)
   Fatty Acid 9-Cis-Retinol [cytosol] -> Fatty Acid 9-Cis-Retinol [extracellular]
   Evidence: PMID 1503811

2781. Sterol Carrier Protein 2, EC 1.5.1.10
   4,8-Dimethylnonanoyl Coenzyme A [cytosol] <-> 4,8-Dimethylnonanoyl Coenzyme A [peroxisome]
   Genes: SCP2
   Evidence: PMID 1703300

2782. Ser/Thr Transport (from Golgi to Lysosome)
   Protein-Linked Serine Or Threonine Residue (O-Glycosylation Site) [Golgi apparatus] <-> Protein-Linked Serine Or Threonine Residue (O-Glycosylation Site) [lysosome]
   Evidence: PMID 10811962, 11161786

2783. Thiamine Diphosphate Transport in via Anion Antiport, Mitochondria
   2 H2O [mitochondria] + thiamin-PP [cytosol] -> 2 H2O [cytosol] + thiamin-PP [mitochondria]
   Evidence: PMID 12014993

2784. Thiamine Triphosphate Transport in via Anion Antiport
   3 H2O [extracellular] + thiamin-PPP [cytosol] -> 3 H2O [cytosol] + thiamin-PPP [extracellular]
   Genes: SLC19A1
   Evidence: PMID 10542220, 14770311

2785. Fatty Acid Intracellular Transport
   (5Z,8Z,11Z,14Z,17Z)-eicosapentaenoyl-CoA [cytosol] <-> (5Z,8Z,11Z,14Z,17Z)-eicosapentaenoyl-CoA [peroxisome]

2786. 27 Hydroxy Cholesterol Transport
   26-hydroxycholesterol [endoplasmic reticulum] <-> 26-hydroxycholesterol [mitochondria]

2787. Transport of 26-Hydroxycholesterol, Intracellular
   26-hydroxycholesterol [mitochondria] <-> 26-hydroxycholesterol [cytosol]

2788. Transport of 26-Hydroxycholesterol, Extracellular Space, within Lipoproteins
   26-hydroxycholesterol [cytosol] -> 26-hydroxycholesterol [extracellular]
   Evidence: PMID 10998465

2789. Lipid, Flip-Flop Intracellular Transport
   5beta-cholestane-3alpha,7alpha-diol [cytosol] <-> 5beta-cholestane-3alpha,7alpha-diol [endoplasmic reticulum]
   Evidence: PMID 12840657

2790. Lipid, Flip-Flop Intracellular Transport
   7alpha,12alpha-dihydroxycholest-4-en-3-one [mitochondria] <-> 7alpha,12alpha-dihydroxycholest-4-en-3-one [endoplasmic reticulum]
   Evidence: PMID 12840657

2791. HMR_1592
   7alpha,12alpha-dihydroxycholest-4-en-3-one [endoplasmic reticulum] + ATP [endoplasmic reticulum] + H2O [endoplasmic reticulum] -> 7alpha,12alpha-dihydroxycholest-4-en-3-one [cytosol] + ADP [endoplasmic reticulum] + H+ [endoplasmic reticulum] + Pi [endoplasmic reticulum]
   Evidence: PMID 12543708

2792. HMR_1593
   7alpha,12alpha-dihydroxycholest-4-en-3-one [cytosol] <-> 7alpha,12alpha-dihydroxycholest-4-en-3-one [endoplasmic reticulum]
   Evidence: PMID 12543708

2793. Transport of 7Alpha, 12Alpha-Dihydroxycholest-4-En-3-One, Active Transport
   7alpha,12alpha-dihydroxycholest-4-en-3-one [cytosol] + ATP [cytosol] + H2O [cytosol] -> ADP [cytosol] + H+ [cytosol] + Pi [cytosol] + 7alpha,12alpha-dihydroxycholest-4-en-3-one [extracellular]
   Genes: ABCB11 or ABCC3 or ABCC11
   Evidence: PMID 19498215

2794. Cholesterol Ester Transporter
   Cholesterol Ester [extracellular] <-> Cholesterol Ester [cytosol]
   Evidence: PMID 12840657

2795. 24 Trihydroxy Cholesterol Transport, EC 6.2.1.7
   cholest-5-ene-3beta,7alpha,24(S)-triol [endoplasmic reticulum] <-> cholest-5-ene-3beta,7alpha,24(S)-triol [cytosol]

2796. 24 Trihydroxy Cholesterol Transport, EC 6.2.1.7
   cholest-5-ene-3beta,7alpha,24(S)-triol [cytosol] <-> cholest-5-ene-3beta,7alpha,24(S)-triol [extracellular]

2797. 25 Trihydroxy Cholesterol Transport, EC 6.2.1.7
   cholest-5-ene-3beta,7alpha,25-triol [endoplasmic reticulum] <-> cholest-5-ene-3beta,7alpha,25-triol [cytosol]

2798. 25 Trihydroxy Cholesterol Transport, EC 6.2.1.7
   cholest-5-ene-3beta,7alpha,25-triol [cytosol] <-> cholest-5-ene-3beta,7alpha,25-triol [extracellular]

2799. 27 Trihydroxy Cholesterol Transport
   cholest-5-ene-3beta,7alpha,27-triol [endoplasmic reticulum] <-> cholest-5-ene-3beta,7alpha,27-triol [cytosol]

2800. 27 Trihydroxy Cholesterol Transport
   cholest-5-ene-3beta,7alpha,27-triol [cytosol] <-> cholest-5-ene-3beta,7alpha,27-triol [extracellular]

2801. Transport Reaction
   arachidonate [lysosome] -> arachidonate [endoplasmic reticulum]
   Evidence: PMID 11023036, 12739169, 12856180, 12883891, 1554704, 18021224, 4553030, 793184, 8725559, 8781017

2802. Transport Reaction
   palmitate [lysosome] -> palmitate [endoplasmic reticulum]
   Evidence: PMID 11023036, 12739169, 12856180, 12883891, 1554704, 18021224, 4553030, 793184, 8725559, 8781017

2803. Solute Carrier Family 27 (Fatty Acid Transporter), Member 5 Tcdb:4.C.1.1.5 Tcdb:4.C.1.1.8
   stearidonic acid [lysosome] -> stearidonic acid [endoplasmic reticulum]
   Genes: SLC27A5
   Evidence: PMID 11023036, 12739169, 12856180, 12883891, 1554704, 18021224, 4553030, 793184, 8725559, 8781017

2804. Vesicular Transport
   linoleate [lysosome] -> linoleate [endoplasmic reticulum]
   Evidence: PMID 11023036, 12739169, 12856180, 12883891, 1554704, 18021224, 4553030, 793184, 8725559, 8781017

2805. Postulated Transport Reaction
   lanosterol [endoplasmic reticulum] -> lanosterol [peroxisome]
   Evidence: PMID 11023036, 12739169, 12856180, 12883891, 1554704, 18021224, 4553030, 793184, 8725559, 8781017

2806. Postulated Transport Reaction
   choloyl-CoA [endoplasmic reticulum] <-> choloyl-CoA [cytosol]
   Evidence: PMID 10884298, 6469982

2807. HMR_1656
   choloyl-CoA [cytosol] <-> choloyl-CoA [peroxisome]
   Evidence: PMID 10884298, 6469982

2808. HMR 7758
   choloyl-CoA [cytosol] + H+ [inner mitochondria] -> choloyl-CoA [mitochondria] + H+ [mitochondria]
   Genes: DBI

2809. Postulated Transport Reaction
   25(R)DHCA-CoA [endoplasmic reticulum] + ATP [endoplasmic reticulum] + H2O [endoplasmic reticulum] -> 25(R)DHCA-CoA [peroxisome] + ADP [endoplasmic reticulum] + H+ [endoplasmic reticulum] + Pi [endoplasmic reticulum]
   Evidence: PMID 12543708, 17034878

2810. Vesicular Transport
   ATP [peroxisome] + H2O [peroxisome] + taurocholate [peroxisome] -> ADP [peroxisome] + H+ [peroxisome] + Pi [peroxisome] + taurocholate [extracellular]
   Evidence: PMID 12663868, 14716480, 15209530, 15297262, 1599411, 17416343, 9068608

2811. Postulated Transport Reaction
   3alpha,7alpha-dihydroxy-5beta-cholest-24-enoyl-CoA [mitochondria] <-> 3alpha,7alpha-dihydroxy-5beta-cholest-24-enoyl-CoA [cytosol]
   Evidence: PMID 10884298, 6469982

2812. Vesicular Transport
   ATP [peroxisome] + H2O [peroxisome] + taurochenodeoxycholate [peroxisome] -> ADP [peroxisome] + H+ [peroxisome] + Pi [peroxisome] + taurochenodeoxycholate [extracellular]
   Evidence: PMID 15297262, 17416343

2813. Vesicular Transport, EC 3.1.1.13
   gamma-linolenate [lysosome] -> gamma-linolenate [endoplasmic reticulum]
   Evidence: PMID 11023036, 12739169, 12856180, 12883891, 1554704, 18021224, 4553030, 793184, 8725559, 8781017

2814. Vesicular Transport, EC 3.1.1.13
   oleate [lysosome] -> oleate [endoplasmic reticulum]
   Evidence: PMID 11023036, 12739169, 12856180, 12883891, 1554704, 18021224, 4553030, 793184, 8725559, 8781017

2815. Vesicular Transport, EC 3.1.1.13
   palmitolate [lysosome] -> palmitolate [endoplasmic reticulum]
   Evidence: PMID 11023036, 12739169, 12856180, 12883891, 1554704, 18021224, 4553030, 793184, 8725559, 8781017

2816. Vesicular Transport
   linolenate [lysosome] -> linolenate [endoplasmic reticulum]
   Evidence: PMID 11023036, 12739169, 12856180, 12883891, 1554704, 18021224, 4553030, 793184, 8725559, 8781017

2817. Vesicular Transport
   dihomo-gamma-linolenate [lysosome] -> dihomo-gamma-linolenate [endoplasmic reticulum]
   Evidence: PMID 11023036, 12739169, 12856180, 12883891, 1554704, 18021224, 4553030, 793184, 8725559, 8781017

2818. Free Diffusion, EC 4.2.1.1
   formaldehyde [extracellular] <-> formaldehyde [cytosol]
   Evidence: PMID 10938543, 11493685, 12713833, 12747791, 14640555, 17259996, 17504134, 17826101, 7011879, 7672338

2819. HMR_8532
   formaldehyde [cytosol] <-> formaldehyde [mitochondria]

2820. HMR 3867
   formaldehyde [cytosol] <-> formaldehyde [peroxisome]

2821. HMR_8531
   formaldehyde [cytosol] <-> formaldehyde [lysosome]

2822. Facilitated Diffusion, EC 4.2.1.1
   Pi [cytosol] -> Pi [extracellular]
   Evidence: PMID 10938543, 11493685, 12713833, 12747791, 14640555, 17259996, 17504134, 17826101, 7011879, 7672338

2823. Active Transport, EC 3.4.19.9
   thioredoxin [cytosol] -> thioredoxin [mitochondria]
   Evidence: PMID 12930836, 16288981, 911815

2824. Postulated Transport Reaction, EC 2.3.1.86
   palmitoleoyl-CoA [cytosol] <-> palmitoleoyl-CoA [mitochondria]

2825. ATP-Binding Cassette (ABC) Tcdb:3.A.1.211.1, EC 1.3.1.27
   ATP [cytosol] + H2O [cytosol] + Gm4-Pool [cytosol] -> ADP [cytosol] + H+ [cytosol] + Pi [cytosol] + Gm4-Pool [extracellular]
   Genes: ABCA1
   Evidence: PMID 16858612

2826. Utilized Transport
   gamma-linolenoyl-CoA [cytosol] <-> gamma-linolenoyl-CoA [endoplasmic reticulum]
   Evidence: PMID 10049700, 10574970, 11389679, 11557028, 11564694, 12824232, 12930836, 14574404, 16288981, 911815

2827. Utilized Transport
   dihomo-gamma-linolenoyl-CoA [cytosol] <-> dihomo-gamma-linolenoyl-CoA [endoplasmic reticulum]
   Evidence: PMID 10049700, 10574970, 11389679, 11557028, 11564694, 12824232, 12930836, 14574404, 16288981, 911815

2828. Phosphate Transport In/Out via Na+ Symporter
   1.5 Na+ [extracellular] + Pi [extracellular] <-> 1.5 Na+ [cytosol] + Pi [cytosol]
   Genes: SLC20A2 or SLC20A1
   Evidence: PMID 12759754

2829. Transport of Acetylcarnitine from Peroxisomes to Cytosol
   O-acetylcarnitine [peroxisome] <-> O-acetylcarnitine [cytosol]
   Genes: SLC25A20

2830. O-Acetylcarnintine Transport into Mitochondria via Diffusion, EC 3.1.3.2
   O-acetylcarnitine [cytosol] <-> O-acetylcarnitine [mitochondria]
   Genes: SLC25A20
   Evidence: PMID 14598172, 977593

2831. Transport of O-Acetylcarnitine
   Na+ [cytosol] + O-acetylcarnitine [cytosol] <-> Na+ [extracellular] + O-acetylcarnitine [extracellular]
   Genes: SLC22A5

2832. Transport of Acetyl Carnitine
   O-acetylcarnitine [extracellular] <-> O-acetylcarnitine [cytosol]

2833. Transport of Dimethylnonanoylcarnitine from Peroxisomes to Cytosol
   4,8-dimethylnonanoylcarnitine [peroxisome] <-> 4,8-dimethylnonanoylcarnitine [cytosol]
   Genes: SLC25A20

2834. Transport of Docosapentenoylcoa into Peroxisomes.
   (4Z,7Z,10Z,13Z,16Z)-docosapentaenoyl-CoA [cytosol] + ATP [cytosol] + H2O [cytosol] -> (4Z,7Z,10Z,13Z,16Z)-docosapentaenoyl-CoA [peroxisome] + ADP [cytosol] + H+ [cytosol] + Pi [cytosol]
   Genes: ABCD2 and ABCD1
   Evidence: PMID 18854420

2835. Transport of 13-Docosenoylcoa into Peroxisomes
   ATP [cytosol] + H2O [cytosol] + 13-Docosenoyl Coenzyme A [cytosol] -> ADP [cytosol] + H+ [cytosol] + Pi [cytosol] + 13-Docosenoyl Coenzyme A [peroxisome]
   Genes: ABCD2 and ABCD1
   Evidence: PMID 18854420

2836. Transport of Behenoylcoa into Peroxisomes
   ATP [cytosol] + docosanoyl-CoA [cytosol] + H2O [cytosol] -> ADP [cytosol] + docosanoyl-CoA [peroxisome] + H+ [cytosol] + Pi [cytosol]
   Genes: ABCD2 and ABCD1
   Evidence: PMID 18854420

2837. Transport of Nervonylcoa into Peroxisomes
   (15Z)-tetracosenoyl-CoA [cytosol] + ATP [cytosol] + H2O [cytosol] -> (15Z)-tetracosenoyl-CoA [peroxisome] + ADP [cytosol] + H+ [cytosol] + Pi [cytosol]
   Genes: ABCD2 and ABCD1
   Evidence: PMID 18854420

2838. Transport of Phytanoylcoa from Cytosol to Peroxisomes.
   ATP [cytosol] + H2O [cytosol] + phytanoyl-CoA [cytosol] -> ADP [cytosol] + H+ [cytosol] + phytanoyl-CoA [peroxisome] + Pi [cytosol]
   Genes: ABCD3
   Evidence: PMID 11356164

2839. Transport of Stearidonylcoa into Peroxisomes.
   (6Z,9Z,12Z,15Z)-octadecatetraenoyl-CoA [cytosol] + ATP [cytosol] + H2O [cytosol] -> ADP [cytosol] + H+ [cytosol] + Pi [cytosol] + (6Z,9Z,12Z,15Z)-octadecatetraenoyl-CoA [peroxisome]
   Genes: ABCD1

2840. Transport of Alanylalanine by the Apical Pept1 Amino Acid Transporters
   H+ [extracellular] + D-alanyl-D-alanine [extracellular] -> H+ [cytosol] + D-alanyl-D-alanine [cytosol]
   Genes: SLC15A1
   Evidence: PMID 7858848, 14965252, 14977407, 10330047

2841. Transport of L-Carnosine by the Apical Pept1 Amino Acid Transporters
   H+ [extracellular] + carnosine [extracellular] -> carnosine [cytosol] + H+ [cytosol]
   Genes: SLC15A1
   Evidence: PMID 7858848, 14965252, 14977407, 10330047

2842. Transport of Carnosine
   carnosine [extracellular] <-> carnosine [cytosol]

2843. Transport of L-Carnosine by Hpt3 Or Hpt4 Peptide Transporter
   carnosine [lysosome] -> carnosine [cytosol]
   Genes: SLC15A3 or SLC15A4
   Evidence: PMID 16289537, 12905028, 17681807

2844. Transport of Glycyl-Glycine by the Apical Pept1 Amino Acid Transporters
   Glycyl-Glycine [extracellular] -> Glycyl-Glycine [cytosol]
   Genes: SLC15A1
   Evidence: PMID 7858848, 14965252, 14977407, 10330047

2845. Transport of Glycylphenylalanine by the Apical Pept1 Amino Acid Transporters
   H+ [extracellular] + Glycyl-Phenylalanine [extracellular] -> H+ [cytosol] + Glycyl-Phenylalanine [cytosol]
   Genes: SLC15A1
   Evidence: PMID 7858848, 14965252, 14977407, 10330047

2846. Transport of Glycylsarcosine by the Apical Pept1 Amino Acid Transporters
   H+ [extracellular] + Glycylsarcosine [extracellular] -> H+ [cytosol] + Glycylsarcosine [cytosol]
   Genes: SLC15A1
   Evidence: PMID 7858848, 14965252, 14977407, 10330047

2847. Transport of L-Histidine by Hpt3 Or Hpt4 Peptide Transporters
   H+ [lysosome] + histidine [lysosome] -> H+ [cytosol] + histidine [cytosol]
   Genes: SLC15A3 or SLC15A4
   Evidence: PMID 16289537, 12905028, 17681807

2848. Transport of 5-HPETE into the Enterocytes
   2 5(S)-HPETE [cytosol] <-> 2 5(S)-HPETE [endoplasmic reticulum]
   Genes: FABP1
   Evidence: PMID 9555061, 9054409, 9082452

2849. Transport of Leucylglycine by the Apical Pept1 Amino Acid Transporters
   H+ [extracellular] + Leucyl-Glycine [extracellular] -> H+ [cytosol] + Leucyl-Glycine [cytosol]
   Genes: SLC15A1
   Evidence: PMID 7858848, 14965252, 14977407, 10330047

2850. Efflux of Alpha-Tocopherol into the Lyphatics in Chylomicrons
   alpha-tocopherol [cytosol] + ATP [cytosol] + H2O [cytosol] -> ADP [cytosol] + alpha-tocopherol [extracellular] + H+ [cytosol] + Pi [cytosol]
   Genes: ABCA1
   Evidence: PMID 15213020, 17320165

2851. Transport of 3Aib_D into Mitochondria
   D-3-amino-isobutanoate [cytosol] <-> D-3-amino-isobutanoate [mitochondria]

2852. Diffusion of S-Adenosyl-L-Homocysteine
   SAH [mitochondria] <-> SAH [cytosol]
   Evidence: PMID 8283303

2853. Transport of Q10
   ubiquinone [extracellular] <-> ubiquinone [cytosol]

2854. Transport of dATP into Mitochondria
   dATP [cytosol] -> dATP [mitochondria]
   Evidence: PMID 16816105, 17403938

2855. Transport of dCTP into Mitochondria
   dCTP [cytosol] -> dCTP [mitochondria]
   Evidence: PMID 16816105, 17403938

2856. Transport of dGTP into Mitochondria
   dGTP [cytosol] -> dGTP [mitochondria]
   Evidence: PMID 16816105, 17403938

2857. Transport of Dihydroxyacetone Phosphate into Cytosol
   DHAP [mitochondria] -> DHAP [cytosol]

2858. HMR_4393
   DHAP [cytosol] <-> DHAP [peroxisome]
   Evidence: PMID 17045662

2859. Transport of Dihydroxyacetone Phosphate
   DHAP [extracellular] <-> DHAP [cytosol]

2860. Transport of dTTP into Mitochondria
   dTTP [cytosol] -> dTTP [mitochondria]
   Evidence: PMID 16816105, 17403938

2861. Acid Phosphatase (FMN), Extracellular
   H2O + FMN -> Pi + riboflavin  (extracellular)
   Genes: ACP1 or ALPI

2862. HMR_6505
   riboflavin [cytosol] <-> riboflavin [extracellular]

2863. HMR_8730
   ATP [cytosol] + H2O [cytosol] + riboflavin [extracellular] -> ADP [cytosol] + H+ [cytosol] + Pi [cytosol] + riboflavin [cytosol]
   Genes: SLC52A3

2864. Secretion of Riboflavin
   ATP [cytosol] + H2O [cytosol] + riboflavin [cytosol] -> ADP [cytosol] + H+ [cytosol] + Pi [cytosol] + riboflavin [extracellular]
   Genes: SLC52A1 or SLC52A2
   Evidence: PMID 21854757, 20463145

2865. K Transport
   H+ [cytosol] + K+ [extracellular] <-> H+ [extracellular] + K+ [cytosol]

2866. Transport of NAD into Mitochondria
   NAD+ [cytosol] <-> NAD+ [mitochondria]

2867. (R)-Pantetheine Amidohydrolase, EC 3.5.1.92
   H2O + pantetheine -> pantothenate + cysteamine  (extracellular)

2868. Cysteamine:Oxygen Oxidoreductase, Extracellular, EC 1.13.11.19
   O2 + cysteamine -> H+ + hypotaurine  (extracellular)

2869. HMR_4721
   Na+ [extracellular] + pantothenate [extracellular] -> Na+ [cytosol] + pantothenate [cytosol]
   Genes: SLC5A6
   Evidence: PMID 10334869, 12603856, 17024033, 9516450

2870. Release of Pantothenate
   pantothenate [cytosol] -> pantothenate [extracellular]
   Evidence: PMID 21749321

2871. HMR_8930
   ATP [cytosol] + H2O [cytosol] + 2 Na+ [extracellular] + pantothenate [extracellular] -> ADP [cytosol] + H+ [cytosol] + 2 Na+ [cytosol] + pantothenate [cytosol] + Pi [cytosol]
   Genes: SLC5A6

2872. Transport of (R)-Pantothenate
   pantothenate [extracellular] <-> pantothenate [cytosol]

2873. HMR_9607
   2 Na+ [extracellular] + pantothenate [extracellular] -> 2 Na+ [cytosol] + pantothenate [cytosol]
   Genes: SLC5A6

2874. Pantothenate Sodium Symporter Ii
   ATP [cytosol] + H2O [cytosol] + Na+ [extracellular] + pantothenate [extracellular] -> ADP [cytosol] + H+ [cytosol] + Na+ [cytosol] + pantothenate [cytosol] + Pi [cytosol]
   Genes: SLC5A6
   Evidence: PMID 10329687, 10334869, 12646417, 15561972, 9516450

2875. Diphopshate Transporter, Mitochondrial
   PPi [cytosol] <-> PPi [mitochondria]

2876. Phosphopantetheine Adenylyltransferase, Extracellular, EC 2.7.7.3
   ATP + H+ + phosphopantetheine <-> PPi + dephospho-CoA  (extracellular)

2877. Transport of Ubiquinol into Lymph
   ubiquinol [cytosol] <-> ubiquinol [extracellular]
   Evidence: PMID 17482886

2878. Secretion of Sulfocysteine into Extracellular Space
   S-Sulfo-L-Cysteine [cytosol] <-> S-Sulfo-L-Cysteine [extracellular]
   Evidence: PMID 2621485

2879. Transport of Ubiquinol into Cytosol
   ubiquinol [mitochondria] <-> ubiquinol [cytosol]

2880. Transport of Ubiquinone into Mitochondria
   ubiquinone [cytosol] <-> ubiquinone [mitochondria]

2881. Transport of 3- (4-Hydroxyphenyl)Pyruvate
   4-hydroxyphenylpyruvate [extracellular] <-> 4-hydroxyphenylpyruvate [cytosol]

2882. HMR_6781
   4-hydroxyphenylpyruvate [cytosol] + H+ [cytosol] <-> 4-hydroxyphenylpyruvate [mitochondria] + H+ [mitochondria]

2883. Transport of 3-Methyl-2-Oxobutanoate
   3-methyl-2-oxobutyrate [extracellular] <-> 3-methyl-2-oxobutyrate [cytosol]

2884. HMR_3746
   3-methyl-2-oxobutyrate [cytosol] <-> 3-methyl-2-oxobutyrate [mitochondria]

2885. 3-Methyl-2-Oxobutanoate Mitochondrial Transport via Proton Symport
   3-methyl-2-oxobutyrate [cytosol] + H+ [cytosol] -> 3-methyl-2-oxobutyrate [mitochondria] + H+ [mitochondria]
   Evidence: PMID 8428987

2886. Transport of 3-Methyl-2-Oxopentanoate
   2-oxo-3-methylvalerate [extracellular] <-> 2-oxo-3-methylvalerate [cytosol]

2887. HMR_8093
   2-oxo-3-methylvalerate [cytosol] + H+ [cytosol] -> 2-oxo-3-methylvalerate [mitochondria] + H+ [mitochondria]

2888. Transport of 4-Methyl-2-Oxopentanoate
   4-methyl-2-oxopentanoate [extracellular] <-> 4-methyl-2-oxopentanoate [cytosol]

2889. HMR_8099
   4-methyl-2-oxopentanoate [cytosol] + H+ [cytosol] -> 4-methyl-2-oxopentanoate [mitochondria] + H+ [mitochondria]

2890. Transport of 5-S-Methyl-5-Thioadenosine
   5-methylthioadenosine [extracellular] <-> 5-methylthioadenosine [cytosol]

2891. Transport of 5-Oxoprolinate
   2 Na+ [extracellular] + 5-oxoproline [extracellular] <-> 5-oxoproline [cytosol] + 2 Na+ [cytosol]

2892. Transport of S-Adenosyl-L-Homocysteine
   SAH [extracellular] <-> SAH [cytosol]

2893. Transport of 5-Amino-1- (5-Phospho-D-Ribosyl)Imidazole-4-Carboxamide, EC 1.1.1.44
   AICAR [extracellular] <-> AICAR [cytosol]

2894. Transport of Anthranilate
   anthranilate [extracellular] <-> anthranilate [cytosol]

2895. Transport of N-Carbamoyl-L-Aspartate
   N-carbamoyl-L-aspartate [extracellular] <-> N-carbamoyl-L-aspartate [cytosol]

2896. Transport of Glyceraldehyde
   Na+ [extracellular] + glyceraldehyde [extracellular] <-> glyceraldehyde [cytosol] + Na+ [cytosol]

2897. Transport of 3-Hydroxyanthranilate
   3-hydroxyanthranilate [extracellular] <-> 3-hydroxyanthranilate [cytosol]

2898. Transport of 2-Phospho-D-Glycerate
   2-phospho-D-glycerate [extracellular] <-> 2-phospho-D-glycerate [cytosol]

2899. Transport of Choline Phosphate
   phosphocholine [extracellular] <-> phosphocholine [cytosol]

2900. HMR_8244
   phosphocholine [cytosol] <-> phosphocholine [lysosome]

2901. HMR_8243
   phosphocholine [cytosol] <-> phosphocholine [Golgi apparatus]

2902. Choline Phosphate Intracellular Transport
   phosphocholine [cytosol] <-> phosphocholine [nucleus]

2903. Transport of Cystine
   L-cystathionine [extracellular] <-> L-cystathionine [cytosol]

2904. HMR_3921
   L-cystathionine [cytosol] <-> L-cystathionine [mitochondria]

2905. Transport of dCMP
   dCMP [extracellular] <-> dCMP [cytosol]

2906. HMR_8490
   dCMP [cytosol] <-> dCMP [lysosome]

2907. DCMPtm
   dCMP [mitochondria] <-> dCMP [cytosol]

2908. Transport of Dimethylglycine
   dimethylglycine [extracellular] <-> dimethylglycine [cytosol]

2909. HMR_8438
   dimethylglycine [cytosol] <-> dimethylglycine [mitochondria]

2910. Transport of Fumarate
   fumarate [extracellular] <-> fumarate [cytosol]

2911. HMR_3971
   fumarate [cytosol] + Pi [mitochondria] -> fumarate [mitochondria] + Pi [cytosol]
   Genes: SLC25A10

2912. Transport of Glycerophosphocholine
   sn-glycerol-3-PC [extracellular] <-> sn-glycerol-3-PC [cytosol]

2913. Transport of D-Glucuronate
   glucuronate [extracellular] <-> glucuronate [cytosol]

2914. HMR_8887
   glucuronate [cytosol] + H+ [cytosol] <-> glucuronate [lysosome] + H+ [lysosome]
   Genes: SLC17A5

2915. HMR_8886
   glucuronate [cytosol] -> glucuronate [endoplasmic reticulum]

2916. Transport of Xanthine
   xanthine [extracellular] <-> xanthine [cytosol]

2917. HMR_4647
   xanthine [cytosol] <-> xanthine [peroxisome]

2918. Transport of XMP
   xanthosine-5-phosphate [extracellular] <-> xanthosine-5-phosphate [cytosol]

2919. Transport of Xanthosine
   xanthosine [extracellular] <-> xanthosine [cytosol]

2920. Transport of 3-Phospho-D-Glycerate
   3-phospho-D-glycerate [extracellular] <-> 3-phospho-D-glycerate [cytosol]

2921. HMR_4367
   3-phospho-D-glycerate [cytosol] <-> 3-phospho-D-glycerate [mitochondria]
   Evidence: PMID 4358819

2922. Transport of UDP-Glucuronate
   UDP-glucuronate [extracellular] <-> UDP-glucuronate [cytosol]

2923. HMR_7568, EC 2.4.1.212
   UDP-glucuronate [cytosol] + UDP-N-acetylglucosamine [cytosol] -> 2 H+ [cytosol] + hyaluronan biosynthesis, precursor 1 [extracellular] + 2 UDP [cytosol]
   Genes: HAS2 or HAS1 or HAS3

2924. HMR_7569, EC 2.4.1.212
   hyaluronan biosynthesis, precursor 1 [extracellular] + UDP-glucuronate [cytosol] + UDP-N-acetylglucosamine [cytosol] -> 2 H+ [cytosol] + hyaluronate [extracellular] + 2 UDP [cytosol]
   Genes: HAS2 or HAS1 or HAS3

2925. HMR_7570
   hyaluronate [extracellular] -> hyaluronate [lysosome]

2926. Transport of IMP
   IMP [extracellular] <-> IMP [cytosol]

2927. Transport of Glycerophosphoric Acid
   sn-glycerol-3-phosphate [extracellular] <-> sn-glycerol-3-phosphate [cytosol]

2928. HMR_6389
   Pi [mitochondria] + sn-glycerol-3-phosphate [cytosol] -> Pi [cytosol] + sn-glycerol-3-phosphate [mitochondria]
   Genes: SLC37A1
   Evidence: PMID 12811562